# Lipid metabolism > glycerolipid biosynthesis > phosphatidylcholine > phosphotidyl-base N-methyltransferase

Organism: Quercus lobata
Source: MapMan bin assignment (PLAZA 5.0)

Genes assigned to this bin (1):
- PLMT (phospholipid N-methyltransferase)

Identifier: 5.2.5.2
Parent bin: Lipid metabolism > glycerolipid biosynthesis > phosphatidylcholine
